Glyoxylate and dicarboxylate metabolism in Thielavia heterothallica (strain ATCC 42464 / BCRC 31852 / DSM 1799)
Subsystem of Path2Models BMID000000142733, a genome-scale metabolic model of Thielavia heterothallica (strain ATCC 42464 / BCRC 31852 / DSM 1799). It holds 17 reactions and 28 genes.
The model assigns no subsystems; reactions are grouped by the KEGG pathway of their KEGG reaction, so a group may be only a fragment of its pathway. Arrows are two-way because the pipeline did not curate directions.

reaction | equation | compartment | EC | gene rule | PMID
MNXR30609_i: isocitrate hydro-lyase (cis-aconitate-forming) | H2O + cis-aconitate(3-) <-> isocitrate(3-) | intracellular | 4.2.1.3 | MYCTH_2302623 or MYCTH_2309261 | -
MNXR31733_i: isocitrate glyoxylate-lyase (succinate-forming) | isocitrate(3-) <-> succinate(2-) + glyoxylate | intracellular | 4.1.3.1 | MYCTH_110871 or MYCTH_2311001 | -
MNXR5465_i: L-Serine:glyoxylate aminotransferase | L-serine + glyoxylate <-> glycine + 3-hydroxypyruvate | intracellular | 2.6.1.45 | MYCTH_2311910 or MYCTH_2067613 or MYCTH_2307642 | -
MNXR2619_i: 5,10-Methylenetetrahydrofolate:glycine hydroxymethyltransferase | (6R)-5,10-methylenetetrahydrofolate + H2O + glycine <-> L-serine + (6S)-5,6,7,8-tetrahydrofolate | intracellular | 2.1.2.1 | MYCTH_2067613 or MYCTH_2307642 or MYCTH_2313750 | -
MNXR2317_i: 10-Formyltetrahydrofolate amidohydrolase | H2O + 10-formyltetrahydrofolate(2-) <-> H(+) + formate + (6S)-5,6,7,8-tetrahydrofolate | intracellular | 3.5.1.10 | MYCTH_2311243 | -
MNXR2273_i: Formamide amidohydrolase | formamide + H2O <-> NH4(+) + formate | intracellular | 3.5.1.49 | MYCTH_2129342 | -
MNXR32767_i: L-Glutamate:ammonia ligase (ADP-forming) | H(+) + L-glutamine zwitterion + ADP + phosphate <-> NH4(+) + ATP + L-glutamate | intracellular | 6.3.1.2 | MYCTH_2311065 or MYCTH_2316346 or MYCTH_63965 | -
MNXR33777_i: Glycine:2-oxoglutarate aminotransferase | 2-oxoglutarate + glycine <-> glyoxylate + L-glutamate | intracellular | 2.6.1.4, 2.6.1.44 | MYCTH_2311910 | -
MNXR3388_i: acetyl-CoA:glyoxylate C-acetyltransferase (thioester-hydrolysing, carboxymethyl-forming) | H2O + acetyl-CoA(4-) + glyoxylate <-> H(+) + CoA + (S)-malate | intracellular | 2.3.3.9, 4.1.3.2 | MYCTH_2298071 | -
MNXR3464_i: (S)-malate:NAD+ oxidoreductase | H(+) + NADH(2-) + oxaloacetate <-> NAD(+) + (S)-malate | intracellular | 1.1.1.299, 1.1.1.37, 1.1.1.38 | MYCTH_2305575 or MYCTH_2315052 | -
MNXR2758_i: glycine synthase | glycine + (6S)-5,6,7,8-tetrahydrofolate + NAD(+) <-> NADH(2-) + CO(2) + NH4(+) + (6R)-5,10-methylenetetrahydrofolate | intracellular | 1.4.4.2, 1.8.1.4, 2.1.2.10 | MYCTH_2301499 or MYCTH_2313750 | -
MNXR443_i: citrate hydro-lyase (cis-aconitate-forming) | H2O + cis-aconitate(3-) <-> citrate | intracellular | 4.2.1.3, 4.2.1.4 | MYCTH_2302623 or MYCTH_2309261 | -
MNXR1298_i: acetyl-CoA:oxaloacetate C-acetyltransferase (thioester-hydrolysing) | H2O + acetyl-CoA(4-) + oxaloacetate <-> H(+) + CoA + citrate | intracellular | 2.3.3.1, 2.3.3.3, 4.1.3.7 | MYCTH_2311062 or MYCTH_2312570 or MYCTH_2312808 or MYCTH_2316731 | -
MNXR341_i: Acetyl-CoA:acetyl-CoA C-acetyltransferase | CoA + acetoacetyl-CoA(4-) <-> 2 acetyl-CoA(4-) | intracellular | 2.3.1.16, 2.3.1.9 | MYCTH_105847 or MYCTH_2298614 | -
MNXR2756_i: ATP:(R)-glycerate 3-phosphotransferase | H(+) + 3-phospho-D-glycerate + ADP <-> D-glycerate + ATP | intracellular | 2.7.1.31 | MYCTH_58873 | -
MNXR13127_i: D-Ribulose 1,5-bisphosphate oxygenase | 2 H(+) + 3-phospho-D-glycerate + 2-phosphonatoglycolate(3-) <-> D-ribulose 1,5-bisphosphate(4-) + dioxygen | intracellular | 4.1.1.-, 4.1.1.39 | MYCTH_2135843 or MYCTH_2305669 | -
MNXR1045_i: hydrogen-peroxide:hydrogen-peroxide oxidoreductase | 2 H2O + dioxygen <-> 2 hydrogen peroxide | intracellular | 1.11.1.21, 1.11.1.6 | MYCTH_2299739 or cat1 | -